D-alanine biosynthesis in Limibacillus halophilus

Class: Amino-acid biosynthesis. Proteins placed by automatic annotation (unreviewed entries).

Sub-pathway: D-alanine from L-alanine
Step 1 of 1: alanine racemase (EC 5.1.1.1). Genes: FHR98_000893 (A0A839SP82)
  L-alanine = D-alanine [RHEA:20249]
